L-methionine biosynthesis via salvage pathway in Clostridium perfringens ATCC 13124

Class: Amino-acid biosynthesis. Proteins placed by automatic annotation (unreviewed entries).

Other members. Genes: mtnN (CPF_0063, A0A0H2YPY5), mtnN (CPF_1305, A0A0H2YQE5)
